Urea degradation in Pseudomonas xionganensis

Class: Nitrogen metabolism. Proteins placed by automatic annotation (unreviewed entries).

Sub-pathway: CO(2) and NH(3) from urea (urease route)
Step 1 of 1: urease (EC 3.5.1.5). Genes: ureC (GJV18_16050, A0A6I4KWP9), ureB (GJV18_16045, A0A6I4KYS0), ureA (GJV18_16035, A0A6I4L167)
  urea + 2 H2O + H(+) = hydrogencarbonate + 2 NH4(+) [RHEA:20557]
